Organism: Orchesella cincta. Proteins placed by automatic annotation (unreviewed entries).

Other members. Genes: Ocin01_07450 (A0A1D2N1S0)

Pathway: sulfur metabolism (energy metabolism) in Orchesella cincta.
